Organism: Janibacter cremeus. Proteins placed by automatic annotation (unreviewed entries).

Sub-pathway: (S)-malate from fumarate
Step 1 of 1: fumarate hydratase (EC 4.2.1.2). Genes: fumC (BJY20_001830, A0A852VRG9)
  (S)-malate = fumarate + H2O [RHEA:12460]

Sub-pathway: isocitrate from oxaloacetate
Step 1 of 2: citrate synthase (unknown stereospecificity) (EC 2.3.3.16); citrate (Si)-synthase (EC 2.3.3.1). Genes: BJY20_000910 (A0A852VP87)
  oxaloacetate + acetyl-CoA + H2O = citrate + CoA + H(+) [RHEA:16845]
Step 2 of 2: aconitate hydratase (EC 4.2.1.3). Genes: BJY20_000166 (A0A852VR10)
  citrate = D-threo-isocitrate [RHEA:10336]

Sub-pathway: succinyl-CoA from 2-oxoglutarate (dehydrogenase route)
Step 1 of 1: dihydrolipoyllysine-residue succinyltransferase (EC 2.3.1.61); oxoglutarate dehydrogenase (succinyl-transferring) (EC 1.2.4.2). Genes: BJY20_000760 (A0A852VNV0)
  N(6)-[(R)-dihydrolipoyl]-L-lysyl-[protein] + succinyl-CoA = N(6)-[(R)-S(8)-succinyldihydrolipoyl]-L-lysyl-[protein] + CoA [RHEA:15213]
  N(6)-[(R)-lipoyl]-L-lysyl-[protein] + 2-oxoglutarate + H(+) = N(6)-[(R)-S(8)-succinyldihydrolipoyl]-L-lysyl-[protein] + CO2 [RHEA:12188]

Sub-pathway: succinate from succinyl-CoA (ligase route)
Step 1 of 1: succinate--CoA ligase (ADP-forming) (EC 6.2.1.5); succinate--CoA ligase (GDP-forming) (EC 6.2.1.4). Genes: sucC (BJY20_002386, A0A852VXP7), sucD (BJY20_002387, A0A852VZ53)
  succinate + ATP + CoA = succinyl-CoA + ADP + phosphate [RHEA:17661]
  GTP + succinate + CoA = succinyl-CoA + GDP + phosphate [RHEA:22120]

Not placed at a step:
Other members. Genes: BJY20_001226 (A0A852VU93)

Pathway: tricarboxylic acid cycle (carbohydrate metabolism) in Janibacter cremeus.
